Proteasomal Pup-dependent pathway in Nocardioides albidus

Class: Protein degradation. Proteins placed by automatic annotation (unreviewed entries).

Other members. Genes: prcA (FHP29_12795, A0A5C4VV94), prcB (FHP29_12790, A0A5C4VWA2), pup (FHP29_12785, A0A5C4VWQ8), pafA (FHP29_12805, A0A5C4VX11)
